PlantSEED subsystem: Galactose degradation

Organism: Carica papaya. PlantSEED functional roles with their genes and reactions; genes were assigned by protein similarity to curated Arabidopsis enzymes.

UDP-glucose dehydrogenase (EC 1.1.1.22)
  genes: evm.model.supercontig_94.20, evm.model.supercontig_1.107, evm.model.supercontig_14.161
  H2O + 2 NAD + UDP-glucose <=> 2 NADH + 3 H+ + UDPglucuronate
UDP-glucose 4-epimerase (EC 5.1.3.2)
  genes: evm.model.supercontig_74.69, evm.model.supercontig_79.25
  UDP-glucose <=> UDP-galactose
Hexokinase (EC 2.7.1.1)
  genes: evm.model.supercontig_84.20, evm.model.supercontig_25.19, evm.model.supercontig_78.23
  ATP + beta-D-Glucose <=> ADP + H+ + beta-D-Glucose 6-phosphate
  ATP + MANNOSE <=> ADP + H+ + D-mannose-6-phosphate
  ATP + alpha-D-Galactose <=> ADP + H+ + D-Galactose 1-phosphate
  ATP + alpha-D-Glucose <=> ADP + H+ + alpha-D-Glucose 6-phosphate
  ATP + beta-D-Fructose <=> ADP + H+ + beta-D-Fructose 6-phosphate
Aldose 1-epimerase (EC 5.1.3.3)
  genes: evm.model.supercontig_388.4, evm.model.supercontig_14.24, evm.model.supercontig_14.25, evm.model.supercontig_3.391
  beta D-Galactose <=> alpha-D-Galactose
Galactokinase (EC 2.7.1.6)
  genes: evm.model.supercontig_9.29
  ATP + alpha-D-Galactose <=> ADP + H+ + D-Galactose 1-phosphate
UTP--glucose-1-phosphate uridylyltransferase (EC 2.7.7.9)
  genes: evm.model.supercontig_178.21
  UTP + H+ + Glucose-1-phosphate <=> PPi + UDP-glucose
Sucrose synthase (EC 2.4.1.13)
  genes: evm.model.supercontig_82.65, evm.TU.contig_29609.1, evm.model.supercontig_50.160, evm.model.supercontig_178.35
  UDP-glucose + beta-D-Fructose <=> UDP + H+ + Sucrose

Class: Carbohydrates

MetaCyc pathways covered: D-galactose detoxification; D-galactose degradation I (Leloir pathway)